Organism: Moesziomyces antarcticus. Proteins placed by automatic annotation (unreviewed entries).

Sub-pathway: all-trans-phytoene from geranylgeranyl diphosphate
Step 1 of 1: 15-cis-phytoene synthase (EC 2.5.1.32); lycopene beta-cyclase (EC 5.5.1.19). Genes: PAN0_021c5995 (A0A081CM70)
  2 (2E,6E,10E)-geranylgeranyl diphosphate = 15-cis-phytoene + 2 diphosphate [RHEA:34475]
  all-trans-lycopene = gamma-carotene [RHEA:32219]
  gamma-carotene = all-trans-beta-carotene [RHEA:32239]
Step 1 of 1: 15-cis-phytoene synthase (EC 2.5.1.32); lycopene beta-cyclase (EC 5.5.1.19). Genes: PSANT_06691 (A0A5C3FXR4)
  2 (2E,6E,10E)-geranylgeranyl diphosphate = 15-cis-phytoene + 2 diphosphate [RHEA:34475]
  gamma-carotene = all-trans-beta-carotene [RHEA:32239]
  all-trans-lycopene = gamma-carotene [RHEA:32219]

Pathway: phytoene biosynthesis (carotenoid biosynthesis) in Moesziomyces antarcticus.
